RNA processing > RNA surveillance > exosome complex > associated co-factor activities
Setaria viridis, MapMan bin assignment (PLAZA 5.0)

Identifier: 16.4.1.2
Parent bin: RNA processing > RNA surveillance > exosome complex
Child terms with annotated genes: RNA processing > RNA surveillance > exosome complex > associated co-factor activities > exoribonuclease (RRP6L) (3); RNA processing > RNA surveillance > exosome complex > associated co-factor activities > exoribonuclease (Dis3/RRP44) (1); RNA processing > RNA surveillance > exosome complex > associated co-factor activities > Nuclear Exosome Targeting (NEXT) activation complex (5); RNA processing > RNA surveillance > exosome complex > associated co-factor activities > RNA degradation surveillance factor (SOP1) (1); RNA processing > RNA surveillance > exosome complex > associated co-factor activities > poly(A) RNA polymerase (TRF4) (1); RNA processing > RNA surveillance > exosome complex > associated co-factor activities > SUPERKILLER (SKI) regulation complex (5); RNA processing > RNA surveillance > exosome complex > associated co-factor activities > regulatory cofactor (RST1) (1); RNA processing > RNA surveillance > exosome complex > associated co-factor activities > regulatory cofactor (RIPR) (1)

RNA processing > RNA surveillance > exosome complex > associated co-factor activities > exoribonuclease (RRP6L) (3):
LOC117843318, LOC117838172, LOC117839620

RNA processing > RNA surveillance > exosome complex > associated co-factor activities > exoribonuclease (Dis3/RRP44) (1):
LOC117838354

RNA processing > RNA surveillance > exosome complex > associated co-factor activities > Nuclear Exosome Targeting (NEXT) activation complex (5):
LOC117849602, LOC117851890, LOC117854538, LOC117858015, LOC117866550

RNA processing > RNA surveillance > exosome complex > associated co-factor activities > RNA degradation surveillance factor (SOP1) (1):
- LOC117852762 (uncharacterized LOC117852762)

RNA processing > RNA surveillance > exosome complex > associated co-factor activities > poly(A) RNA polymerase (TRF4) (1):
LOC117855963

RNA processing > RNA surveillance > exosome complex > associated co-factor activities > SUPERKILLER (SKI) regulation complex (5):
LOC117833781, LOC117837530, LOC117838495, LOC117847265, LOC117864035

RNA processing > RNA surveillance > exosome complex > associated co-factor activities > regulatory cofactor (RST1) (1):
LOC117856743

RNA processing > RNA surveillance > exosome complex > associated co-factor activities > regulatory cofactor (RIPR) (1):
LOC117850581
